Purine biosynthesis in Candidate division TM6 bacterium GW2011 GWF2 28 16

Genome GCA_001029715.1 (Other_Bacteria); 3 of 20 orthologous groups present.

- PurB, Adenylosuccinate lyase (COG0015; EC 4.3.2.2): US01_C0001G0392 (AKM81343.1, 467 aa)
- PurA, Adenylosuccinate synthase (COG0104; EC 6.3.4.4): US01_C0001G0393 (AKM81344.1, 456 aa)
- GuaB, IMP dehydrogenase/GMP reductase (COG0516; EC 1.1.1.205): US01_C0001G0247 (AKM81206.1, 350 aa)
Not found in this genome: PurF (COG0034), PurD (COG0151), PurN (COG0299), PurT (COG0027), PurU (COG0788), PurL1 (COG0046), PurL2 (COG0047), PurS (COG1828), PurM (COG0150), PurK (COG0026), PurE (COG0041), PurC (COG0152), PurH (COG0138), PurP (COG1759), PurO (COG3363), GuaA1 (COG0518), GuaA2 (COG0519)
